Riboflavin metabolism - Nocardia nova
KEGG pathway nno00740
Organism: Nocardia nova (Prokaryotes > Bacteria > Actinomycetota > Nocardia)
Genes are placed on KEGG's reference pathway by orthology. The organism may not use every step.
Class: Metabolism > Metabolism of cofactors and vitamins

Riboflavin biosynthesis, plants and bacteria, GTP => riboflavin/FMN/FAD (module M00125, partly present):
1. GTP => 2,5-Diamino-6-(5-phospho-D-ribosylamino)pyrimidin-4(3H)-one. GTP + 4 H2O <=> Formate + 2,5-Diamino-6-(5-phospho-D-ribosylamino)pyrimidin-4(3H)-one + 2 Orthophosphate (R00425, EC 3.5.4.25). Catalysed by 3,4-dihydroxy 2-butanone 4-phosphate synthase / GTP cyclohydrolase II: NONO_c51250, ribBA1 (NONO_c44980), ribBA2 (NONO_c58840).
2. 2,5-Diamino-6-(5-phospho-D-ribosylamino)pyrimidin-4(3H)-one => 5-Amino-6-(5'-phosphoribosylamino)uracil. Reaction R03459. No gene is listed for this step.
3. 5-Amino-6-(5'-phosphoribosylamino)uracil => 5-Amino-6-(5'-phospho-D-ribitylamino)uracil. Reaction R03458. No gene is listed for this step.
4. 5-Amino-6-(5'-phospho-D-ribitylamino)uracil => 5-Amino-6-(1-D-ribitylamino)uracil. Reaction R07280. No gene is listed for this step.
5. New starting compound: D-Ribulose 5-phosphate => L-3,4-Dihydroxybutan-2-one 4-phosphate. D-Ribulose 5-phosphate <=> L-3,4-Dihydroxybutan-2-one 4-phosphate + Formate (R07281, EC 4.1.99.12). Catalysed by 3,4-dihydroxy 2-butanone 4-phosphate synthase / GTP cyclohydrolase II: NONO_c51250, ribBA1, ribBA2.
6. 5-Amino-6-(1-D-ribitylamino)uracil + L-3,4-Dihydroxybutan-2-one 4-phosphate => 6,7-Dimethyl-8-(D-ribityl)lumazine. 5-Amino-6-(1-D-ribitylamino)uracil + L-3,4-Dihydroxybutan-2-one 4-phosphate <=> 6,7-Dimethyl-8-(D-ribityl)lumazine + 2 H2O + Orthophosphate (R04457, EC 2.5.1.78). Catalysed by 6,7-dimethyl-8-ribityllumazine synthase: ribH1 (NONO_c21710), ribH2 (NONO_c44970).
7. 6,7-Dimethyl-8-(D-ribityl)lumazine => Riboflavin. 2 6,7-Dimethyl-8-(D-ribityl)lumazine <=> Riboflavin + 5-Amino-6-(1-D-ribitylamino)uracil (R00066, EC 2.5.1.9). Catalysed by riboflavin synthase: ribE (NONO_c44990).
8. Riboflavin => FMN. ATP + Riboflavin <=> ADP + FMN (R00549, EC 2.7.1.26). Catalysed by riboflavin kinase / FMN adenylyltransferase: ribF (NONO_c54800).
9. FMN => FAD. ATP + FMN <=> Diphosphate + FAD (R00161, EC 2.7.7.2). Catalysed by riboflavin kinase / FMN adenylyltransferase: ribF.

Further reactions:
* FMN => Riboflavin. FMN + H2O <=> Riboflavin + Orthophosphate (R00548, EC 3.1.3.2). Catalysed by tartrate-resistant acid phosphatase type 5: NONO_c35020.
* Reduced FMN => Dimethylbenzimidazole. Reduced FMN + Oxygen <=> Dimethylbenzimidazole + D-Erythrose 4-phosphate + H2O (R09083, EC 1.13.11.79). Catalysed by 5,6-dimethylbenzimidazole synthase: NONO_c63070.
* FMN => Reduced FMN. Reduced FMN + NADP+ <=> FMN + NADPH + H+ (R05706, EC 1.5.1.38). Catalysed by FMN reductase: NONO_c44750.
